Organism: Citrus clementina
Source: MapMan bin assignment (PLAZA 5.0)

Sulfhydryl oxidase (1):
LOC18033799

Carrier (1):
LOC18050669

MapMan bin: Protein modification > cysteine disulfide formation > mitochondrion
Identifier: 18.12.3
Parent bin: Protein modification > cysteine disulfide formation
Child terms with annotated genes: Protein modification > cysteine disulfide formation > mitochondrion > sulfhydryl oxidase (ERV1) (1); Protein modification > cysteine disulfide formation > mitochondrion > disulfide carrier protein (MIA40) (1)
